UDP-N-acetyl-alpha-D-glucosamine biosynthesis in Secundilactobacillus paracollinoides

Class: Nucleotide-sugar biosynthesis. Proteins placed by automatic annotation (unreviewed entries).

Sub-pathway: UDP-N-acetyl-alpha-D-glucosamine from N-acetyl-alpha-D-glucosamine 1-phosphate
Step 1 of 1: UDP-N-acetylglucosamine diphosphorylase (EC 2.7.7.23); glucosamine-1-phosphate N-acetyltransferase (EC 2.3.1.157). Genes: glmU (AYR63_00645, A0A1B2IUS1)
  N-acetyl-alpha-D-glucosamine 1-phosphate + UTP + H(+) = UDP-N-acetyl-alpha-D-glucosamine + diphosphate [RHEA:13509]
  alpha-D-glucosamine 1-phosphate + acetyl-CoA = N-acetyl-alpha-D-glucosamine 1-phosphate + CoA + H(+) [RHEA:13725]
